# Amino acid metabolism > biosynthesis > glutamate family > histidine > histidinol-phosphate phosphatase

Organism: Lactuca sativa
Source: MapMan bin assignment (PLAZA 5.0)

Genes assigned to this bin (1):
- Lsat_1_v5_gn_9_107961

Identifier: 4.1.1.2.8
Parent bin: Amino acid metabolism > biosynthesis > glutamate family > histidine
